superpathway of fatty acid biosynthesis II (plant)

Organism: Nelumbo nucifera
Source: SacredlotusCyc enzyme list, placed on PMN pathways by enzyme name (computationally predicted pathway/genome database)

Steps:
[fatty acid biosynthesis initiation I]
1. acetyl-CoA + a [carboxyl-carrier protein dimer]-N6-carboxybiotinyl-L-lysine => malonyl-CoA + a [biotin carboxyl-carrier-protein dimer]-N6-biotinyl-L-lysine (EC 2.1.3.15; RXN0-5055)
   no enzyme is linked to this step in the database
2. malonyl-CoA + a soluble [acyl-carrier protein] => coenzyme A + a malonyl-[acp] (EC 2.3.1.39; MALONYL-COA-ACP-TRANSACYL-RXN)
   enzyme: [acyl-carrier-protein] S-malonyltransferase, encoded by LOC104602515
3. acetyl-CoA + a malonyl-[acp] + H+ => an acetoacetyl-[acp] + coenzyme A + CO2 (EC 2.3.1.180; 2.3.1.180-RXN)
   enzyme: beta-ketoacyl-ACP synthase, encoded by LOC104592246, LOC104595229
[palmitate biosynthesis II (bacteria and plants)]
4. an acetoacetyl-[acp] + NADPH + H+ => a (3R)-3-hydroxybutanoyl-[acp] + NADP+ (EC 1.1.1.100; RXN-9514)
   no enzyme is linked to this step in the database
5. a (3R)-3-hydroxybutanoyl-[acp] => H2O + a (2E)-but-2-enoyl-[acp] (EC 4.2.1.59; 4.2.1.58-RXN)
   no enzyme is linked to this step in the database
6. a (2E)-but-2-enoyl-[acp] + NADH + H+ => a butanoyl-[acp] + NAD+ (EC 1.3.1.9; RXN-9657)
   no enzyme is linked to this step in the database
7. a butanoyl-[acp] + a malonyl-[acp] + H+ => a 3-oxohexanoyl-[acp] + CO2 + a soluble [acyl-carrier protein] (EC 2.3.1.179, 2.3.1.41; RXN-9516)
   no enzyme is linked to this step in the database
8. a 3-oxohexanoyl-[acp] + NADPH + H+ => a (3R)-3-hydroxyhexanoyl-[acp] + NADP+ (EC 1.1.1.100; RXN-9518)
   no enzyme is linked to this step in the database
9. a (3R)-3-hydroxyhexanoyl-[acp] => a (2E)-hex-2-enoyl-[acp] + H2O (EC 4.2.1.59; RXN-9520)
   no enzyme is linked to this step in the database
10. a (2E)-hex-2-enoyl-[acp] + NADH + H+ => a hexanoyl-[acp] + NAD+ (EC 1.3.1.9; RXN-9658)
   no enzyme is linked to this step in the database
11. a hexanoyl-[acp] + a malonyl-[acp] + H+ => a 3-oxooctanoyl-[acp] + CO2 + a soluble [acyl-carrier protein] (EC 2.3.1.179, 2.3.1.41; RXN-9523)
   no enzyme is linked to this step in the database
12. a 3-oxooctanoyl-[acp] + NADPH + H+ => a (3R)-3-hydroxyoctanoyl-[acp] + NADP+ (EC 1.1.1.100; RXN-9524)
   no enzyme is linked to this step in the database
13. a (3R)-3-hydroxyoctanoyl-[acp] => a (2E)-oct-2-enoyl-[acp] + H2O (EC 4.2.1.59; 4.2.1.59-RXN)
   no enzyme is linked to this step in the database
14. a (2E)-oct-2-enoyl-[acp] + NADH + H+ => an octanoyl-[acp] + NAD+ (EC 1.3.1.9; RXN-9659)
   no enzyme is linked to this step in the database
15. an octanoyl-[acp] + a malonyl-[acp] + H+ => a 3-oxodecanoyl-[acp] + CO2 + a soluble [acyl-carrier protein] (EC 2.3.1.179, 2.3.1.41; RXN-9527)
   no enzyme is linked to this step in the database
16. a 3-oxodecanoyl-[acp] + NADPH + H+ => a (3R)-3-hydroxydecanoyl-[acp] + NADP+ (EC 1.1.1.100; RXN-9528)
   no enzyme is linked to this step in the database
17. a (3R)-3-hydroxydecanoyl-[acp] => a (2E)-dec-2-enoyl-[acp] + H2O (EC 4.2.1.59; RXN-9655)
   no enzyme is linked to this step in the database
18. a (2E)-dec-2-enoyl-[acp] + NADH + H+ => a decanoyl-[acp] + NAD+ (EC 1.3.1.9; RXN-9660)
   no enzyme is linked to this step in the database
19. a decanoyl-[acp] + a malonyl-[acp] + H+ => a 3-oxododecanoyl-[acp] + CO2 + a soluble [acyl-carrier protein] (EC 2.3.1.179, 2.3.1.41; RXN-9531)
   no enzyme is linked to this step in the database
20. a 3-oxododecanoyl-[acp] + NADPH + H+ => a (3R)-3-hydroxydodecanoyl-[acp] + NADP+ (EC 1.1.1.100; RXN-9532)
   no enzyme is linked to this step in the database
21. a (3R)-3-hydroxydodecanoyl-[acp] => a (2E)-dodec-2-enoyl-[acp] + H2O (EC 4.2.1.59; RXN-9533)
   no enzyme is linked to this step in the database
22. a (2E)-dodec-2-enoyl-[acp] + NADH + H+ => a dodecanoyl-[acp] + NAD+ (EC 1.3.1.9; RXN-9661)
   no enzyme is linked to this step in the database
23. a dodecanoyl-[acp] + a malonyl-[acp] + H+ => a 3-oxotetradecanoyl-[acp] + CO2 + a soluble [acyl-carrier protein] (EC 2.3.1.41, 2.3.1.179; RXN-9535)
   no enzyme is linked to this step in the database
24. a 3-oxotetradecanoyl-[acp] + NADPH + H+ => a (3R)-3-hydroxytetradecanoyl-[acp] + NADP+ (EC 1.1.1.100; RXN-9536)
   no enzyme is linked to this step in the database
25. a (3R)-3-hydroxytetradecanoyl-[acp] => a (2E)-tetradec-2-enoyl-[acp] + H2O (EC 4.2.1.59; RXN-9537)
   no enzyme is linked to this step in the database
26. a (2E)-tetradec-2-enoyl-[acp] + NADH + H+ => a myristoyl-[acp] + NAD+ (EC 1.3.1.9; RXN-9662)
   no enzyme is linked to this step in the database
27. a myristoyl-[acp] + a malonyl-[acp] + H+ => a 3-oxohexadecanoyl-[acp] + CO2 + a soluble [acyl-carrier protein] (EC 2.3.1.179, 2.3.1.41; RXN-9539)
   no enzyme is linked to this step in the database
28. a 3-oxohexadecanoyl-[acp] + NADPH + H+ => a (3R)-3-hydroxyhexadecanoyl-[acp] + NADP+ (EC 1.1.1.100; RXN-9540)
   no enzyme is linked to this step in the database
29. a (3R)-3-hydroxyhexadecanoyl-[acp] => H2O + a (2E)-hexadec-2-enoyl-[acp] (EC 4.2.1.59; 4.2.1.61-RXN)
   no enzyme is linked to this step in the database
30. a (2E)-hexadec-2-enoyl-[acp] + NADH + H+ => a palmitoyl-[acp] + NAD+ (EC 1.3.1.9; RXN-9663)
   no enzyme is linked to this step in the database
31. a palmitoyl-[acp] + H2O => palmitate + a soluble [acyl-carrier protein] + H+ (EC 3.1.2.14; RXN-9549)
   no enzyme is linked to this step in the database
32. palmitate + coenzyme A + ATP => palmitoyl-CoA + diphosphate + AMP (EC 6.2.1.3; RXN-9623)
   enzyme: palmitate-CoA ligase, encoded by LOC104587046, LOC104600370, LOC104612087, LOC104596495, LOC104603996, LOC104605020, LOC104595813, LOC104607053, LOC104585846
33. a dodecanoyl-[acp] + H2O => a soluble [acyl-carrier protein] + laurate + H+ (EC 3.1.2.21; 3.1.2.21-RXN)
   no enzyme is linked to this step in the database
   follows step 22
34. laurate + coenzyme A + ATP => lauroyl-CoA + diphosphate + AMP (EC 6.2.1.2, 6.2.1.3; RXN-16393)
   no enzyme is linked to this step in the database
[stearate biosynthesis II (bacteria and plants)]
35. a palmitoyl-[acp] + malonyl-CoA + H+ => a 3-oxooctadecanoyl-[acp] + CO2 + coenzyme A (EC 2.3.1.41; RXN-9632)
36. a 3-oxooctadecanoyl-[acp] + NADPH + H+ => a (3R)-3-hydroxyoctadecanoyl-[acp] + NADP+ (EC 1.1.1.100; RXN-9633)
37. a (3R)-3-hydroxyoctadecanoyl-[acp] => a (2E)-octadec-2-enoyl-[acp] + H2O (EC 4.2.1.59; RXN-9634)
38. a (2E)-octadec-2-enoyl-[acp] + NADH + H+ => a stearoyl-[acp] + NAD+ (EC 1.3.1.9; RXN-9635)
39. a stearoyl-[acp] + H2O => stearate + a soluble [acyl-carrier protein] + H+ (EC 3.1.2.14; RXN-9548)
40. stearate + coenzyme A + ATP => stearoyl-CoA + AMP + diphosphate (EC 6.2.1.3; RXN-16380)
[oleate biosynthesis I (plants)]
41. a stearoyl-[acp] + 2 reduced ferredoxin [iron-sulfur] cluster + dioxygen + 2 H+ => an oleoyl-[acp] + 2 oxidized ferredoxin [iron-sulfur] cluster + 2 H2O (EC 1.14.19.2; RXN-7903)
   enzyme: stearoyl-[acyl-carrier-protein] 9-desaturase, encoded by LOC104598225, LOC104586995, LOC104589169, LOC104589269, LOC104607640
42. an oleoyl-[acp] + H2O => a soluble [acyl-carrier protein] + oleate + H+ (EC 3.1.2.14; 3.1.2.14-RXN)
   enzyme: Oleoyl-[acyl-carrier-protein] hydrolase, encoded by LOC104592290, LOC104590198
43. oleate + coenzyme A + ATP => oleoyl-CoA + AMP + diphosphate (EC 6.2.1.3; RXN-9644)
   enzyme: acyl-CoA synthetase, encoded by LOC104587046, LOC104600370, LOC104612087, LOC104596495, LOC104603996, LOC104605020, LOC104595813, LOC104607053, LOC104585846

Genes (19): LOC104602515, LOC104592246, LOC104595229, LOC104587046, LOC104600370, LOC104612087, LOC104596495, LOC104603996, LOC104605020, LOC104595813, LOC104607053, LOC104585846, LOC104598225, LOC104586995, LOC104589169, LOC104589269, LOC104607640, LOC104592290, LOC104590198

Identifier: PWY-5156
Pathway class: Fatty Acid Biosynthesis
Sub-pathways: palmitate biosynthesis II (bacteria and plants); oleate biosynthesis I (plants); fatty acid biosynthesis initiation I
Evidence in the reference record: computational

Summary (from the reference record of this pathway):
Fatty acid biosynthesis in plants mainly occurs in plastids, although mitochondria are also capable to synthesize fatty acids[PMID 14660674]. The active sites for fatty acid biosynthesis are photosynthetic leaf mesophyll cells, seeds, and oil-accumulating fruits. In plants, the initial condensation of an acetyl group and a malonyl group to give rise to acetoacetyl-ACP is carried out by the condensing enzyme isoform KAS III. The enzyme specifically uses the substrates acetyl-CoA and malonyl-ACP. There is no evidence for the existence, or physiological significance if exists, of a bacterial version of the initial condensation reaction, which utilizes acetyl-ACP and malonyl-ACP[PMID 12624762]. Acetoacetyl-ACP (a beta-ketoacyl-ACP) then enters the elongation cycle, composed of four reactions. One cycle extends the chain length of an acyl-ACP by two carbon units using malonyl-ACP as the carbon donor. The condensing enzyme isoforms KASI and KASII are responsible for elongation steps from C4 to C16, and from C16 to C18, respectively. Unlike their bacterial counterparts, plants KAS I and KAS II do not accept unsaturated acyl-ACP substrates. In most plants, the primary products of the fatty acid elongation cycle are 16:0-ACP and 18:0-ACP. The first double bond is then introduced to 18:0-ACP by delta9 18:0-ACP desaturase, which is ubiquitous to all plants. Additional double bonds are inserted to oleate and palmitate after they are incorporated into lipids (glycolipid desaturation, phospholipid desaturation). Plants also contain very long-chain fatty acids (chain length larger than 18). The additional chain elongation occurs via the very long chain fatty acid biosynthesis pathway (very long chain fatty acid biosynthesis I) located in the ER. Free fatty acids are released from acyl-ACPs and are exported out of plastids.
